Regulon: Gorai.009G199300 targets (part 1 of 2)
Species: Gossypium raimondii
Database: PlantRegMap
Method: promoter scan with the factor's binding motif, no further support

Genes with the motif in their promoter (1871):
Gorai.006G164500, Gorai.004G259100, Gorai.004G096800, Gorai.007G140000, Gorai.010G089100, Gorai.004G209500, Gorai.009G214300, Gorai.011G228400, Gorai.007G198400, Gorai.009G175300, Gorai.009G281500, Gorai.008G149500, Gorai.008G108300, Gorai.006G244800, Gorai.012G039400, Gorai.002G254300, Gorai.007G148500, Gorai.009G338600, Gorai.001G222000, Gorai.010G219000, Gorai.002G152400, Gorai.006G122000, Gorai.006G115100, Gorai.010G070100, Gorai.007G018400,
Gorai.001G145700, Gorai.013G097200, Gorai.010G241000, Gorai.009G224100, Gorai.002G170000, Gorai.011G109400, Gorai.008G134300, Gorai.013G093600, Gorai.004G058800, Gorai.007G078500, Gorai.008G252600, Gorai.008G101500, Gorai.003G082300, Gorai.008G263100, Gorai.009G020400, Gorai.006G204900, Gorai.013G205300, Gorai.008G198100, Gorai.007G344500, Gorai.012G109100, Gorai.008G060300, Gorai.008G017700, Gorai.012G125200, Gorai.011G160600, Gorai.008G153700,
Gorai.012G083400, Gorai.006G241400, Gorai.001G092000, Gorai.011G190400, Gorai.005G093100, Gorai.012G031400, Gorai.009G012400, Gorai.002G132100, Gorai.004G168200, Gorai.007G007900, Gorai.013G046600, Gorai.007G191700, Gorai.001G240000, Gorai.010G038500, Gorai.013G023300, Gorai.002G166300, Gorai.003G163900, Gorai.003G121300, Gorai.004G007100, Gorai.005G013800, Gorai.009G313300, Gorai.010G218400, Gorai.005G201400, Gorai.004G292600, Gorai.007G118500,
Gorai.006G181800, Gorai.003G175100, Gorai.007G240800, Gorai.008G275900, Gorai.001G026500, Gorai.012G014900, Gorai.004G028200, Gorai.007G032600, Gorai.005G169000, Gorai.009G091200, Gorai.009G439100, Gorai.008G275600, Gorai.013G099500, Gorai.012G052100, Gorai.003G114400, Gorai.013G021300, Gorai.005G114600, Gorai.007G008300, Gorai.007G075900, Gorai.005G129700, Gorai.005G058500, Gorai.003G084200, Gorai.006G114900, Gorai.011G224000, Gorai.010G225000,
Gorai.009G438000, Gorai.002G216200, Gorai.011G089000, Gorai.013G160400, Gorai.007G148400, Gorai.003G119800, Gorai.007G009000, Gorai.008G177000, Gorai.011G161900, Gorai.004G096400, Gorai.005G185200, Gorai.006G031200, Gorai.005G249600, Gorai.006G219800, Gorai.001G220900, Gorai.003G068000, Gorai.006G265300, Gorai.007G302200, Gorai.008G216700, Gorai.001G238200, Gorai.008G167300, Gorai.001G062000, Gorai.005G161000, Gorai.010G058900, Gorai.001G154800,
Gorai.012G144100, Gorai.006G273800, Gorai.005G209100, Gorai.010G128100, Gorai.002G088300, Gorai.003G110800, Gorai.005G157200, Gorai.002G096400, Gorai.002G107200, Gorai.001G112000, Gorai.012G009100, Gorai.013G187000, Gorai.007G219500, Gorai.009G239700, Gorai.002G153000, Gorai.011G029400, Gorai.002G202100, Gorai.006G237100, Gorai.009G338300, Gorai.007G329700, Gorai.011G131600, Gorai.001G033000, Gorai.007G169600, Gorai.005G093700, Gorai.007G206900,
Gorai.007G358100, Gorai.004G139100, Gorai.010G090400, Gorai.007G334900, Gorai.002G248700, Gorai.011G241400, Gorai.010G116200, Gorai.011G276300, Gorai.001G098300, Gorai.007G375600, Gorai.008G017100, Gorai.003G124300, Gorai.009G409200, Gorai.013G143600, Gorai.007G263600, Gorai.008G068900, Gorai.004G285800, Gorai.001G256000, Gorai.004G020800, Gorai.001G120200, Gorai.001G124700, Gorai.007G024600, Gorai.009G303400, Gorai.013G195700, Gorai.007G047300,
Gorai.011G115200, Gorai.004G115300, Gorai.001G102000, Gorai.005G141800, Gorai.012G154300, Gorai.008G292000, Gorai.002G132500, Gorai.008G000700, Gorai.002G080700, Gorai.009G268800, Gorai.007G208800, Gorai.009G040300, Gorai.001G185500, Gorai.012G014400, Gorai.007G326600, Gorai.008G040800, Gorai.005G230300, Gorai.008G023700, Gorai.009G348400, Gorai.003G126900, Gorai.001G176500, Gorai.006G194200, Gorai.012G003500, Gorai.011G057500, Gorai.001G216200,
Gorai.004G170600, Gorai.007G028400, Gorai.003G047500, Gorai.013G033700, Gorai.007G289600, Gorai.009G031700, Gorai.012G107800, Gorai.005G182600, Gorai.010G153700, Gorai.008G123800, Gorai.001G033100, Gorai.013G072200, Gorai.003G149000, Gorai.001G231200, Gorai.013G221200, Gorai.013G071300, Gorai.001G180900, Gorai.002G164000, Gorai.003G081600, Gorai.003G066400, Gorai.003G167900, Gorai.009G427800, Gorai.013G144600, Gorai.001G033500, Gorai.011G235700,
Gorai.007G192000, Gorai.001G188600, Gorai.005G187300, Gorai.013G227700, Gorai.006G087400, Gorai.009G296300, Gorai.009G001000, Gorai.013G227000, Gorai.001G041800, Gorai.001G262300, Gorai.013G043700, Gorai.006G066700, Gorai.004G003900, Gorai.012G081800, Gorai.009G351300, Gorai.012G110700, Gorai.001G271600, Gorai.013G071400, Gorai.013G258700, Gorai.002G144900, Gorai.009G027100, Gorai.001G275000, Gorai.007G256800, Gorai.004G083800, Gorai.008G229500,
Gorai.009G325100, Gorai.011G071100, Gorai.008G108800, Gorai.006G158400, Gorai.004G107600, Gorai.009G293700, Gorai.010G101000, Gorai.008G230700, Gorai.013G024000, Gorai.011G174000, Gorai.010G091700, Gorai.003G089000, Gorai.009G441100, Gorai.001G264200, Gorai.011G024200, Gorai.007G152300, Gorai.010G235000, Gorai.009G224300, Gorai.002G113200, Gorai.001G179500, Gorai.001G071800, Gorai.013G223800, Gorai.002G040600, Gorai.011G112700, Gorai.002G179000,
Gorai.011G047800, Gorai.004G115800, Gorai.004G267100, Gorai.001G155000, Gorai.008G043000, Gorai.010G070700, Gorai.010G215800, Gorai.004G109500, Gorai.009G340700, Gorai.011G049400, Gorai.010G123700, Gorai.004G101800, Gorai.013G107700, Gorai.003G026200, Gorai.009G235000, Gorai.007G182200, Gorai.011G078700, Gorai.001G206500, Gorai.009G072000, Gorai.010G247200, Gorai.001G101000, Gorai.012G145100, Gorai.004G032600, Gorai.005G147500, Gorai.007G073300,
Gorai.009G026700, Gorai.008G268300, Gorai.011G103600, Gorai.013G265800, Gorai.009G015700, Gorai.001G038900, Gorai.008G268500, Gorai.010G050300, Gorai.012G175600, Gorai.006G146300, Gorai.008G000400, Gorai.011G264400, Gorai.006G212800, Gorai.009G450100, Gorai.011G227700, Gorai.002G233800, Gorai.008G204300, Gorai.007G308600, Gorai.006G134200, Gorai.009G212600, Gorai.011G110000, Gorai.012G002200, Gorai.007G038600, Gorai.001G193700, Gorai.006G055800,
Gorai.008G121100, Gorai.007G017100, Gorai.011G111800, Gorai.012G004700, Gorai.009G353700, Gorai.007G307600, Gorai.008G077600, Gorai.008G221900, Gorai.009G207000, Gorai.013G056700, Gorai.013G004400, Gorai.013G149900, Gorai.007G109400, Gorai.010G137300, Gorai.006G201000, Gorai.011G220800, Gorai.009G422400, Gorai.006G082800, Gorai.007G316800, Gorai.005G047900, Gorai.007G116900, Gorai.008G096300, Gorai.013G234200, Gorai.007G077200, Gorai.002G170100,
Gorai.013G167700, Gorai.005G022700, Gorai.008G105800, Gorai.008G106400, Gorai.008G069800, Gorai.010G172300, Gorai.009G358400, Gorai.012G169500, Gorai.011G180900, Gorai.007G281000, Gorai.009G334100, Gorai.009G024300, Gorai.002G100400, Gorai.010G218800, Gorai.003G065700, Gorai.013G043300, Gorai.007G316500, Gorai.007G359900, Gorai.011G272300, Gorai.007G121500, Gorai.005G181700, Gorai.011G226900, Gorai.009G218100, Gorai.007G275800, Gorai.001G010900,
Gorai.007G268800, Gorai.004G030000, Gorai.012G149900, Gorai.004G105500, Gorai.001G140100, Gorai.006G101100, Gorai.007G053900, Gorai.N004100, Gorai.009G350900, Gorai.010G018400, Gorai.005G006300, Gorai.010G091100, Gorai.013G265900, Gorai.013G250500, Gorai.009G341000, Gorai.006G032600, Gorai.010G112200, Gorai.004G253900, Gorai.001G050800, Gorai.013G215300, Gorai.011G186600, Gorai.008G103200, Gorai.009G224400, Gorai.002G029900, Gorai.011G209700,
Gorai.005G001500, Gorai.012G041400, Gorai.001G216500, Gorai.009G085000, Gorai.013G189600, Gorai.009G368600, Gorai.005G188700, Gorai.002G195000, Gorai.007G096900, Gorai.013G266300, Gorai.003G172700, Gorai.001G219900, Gorai.008G028300, Gorai.009G253600, Gorai.011G208100, Gorai.002G070200, Gorai.013G132700, Gorai.004G098200, Gorai.008G006800, Gorai.007G068900, Gorai.003G071800, Gorai.011G102500, Gorai.009G403000, Gorai.003G096100, Gorai.012G001000,
Gorai.011G174400, Gorai.011G129500, Gorai.010G035400, Gorai.009G430700, Gorai.013G172200, Gorai.005G213200, Gorai.009G235500, Gorai.009G391600, Gorai.013G198400, Gorai.001G033700, Gorai.012G022000, Gorai.001G203900, Gorai.006G260000, Gorai.008G172300, Gorai.004G219100, Gorai.010G034700, Gorai.009G019900, Gorai.012G096400, Gorai.009G278700, Gorai.010G133900, Gorai.007G123500, Gorai.012G175300, Gorai.002G078800, Gorai.005G085400, Gorai.013G199200,
Gorai.007G100900, Gorai.002G046000, Gorai.001G260200, Gorai.007G261500, Gorai.004G018100, Gorai.009G090800, Gorai.002G182000, Gorai.008G123100, Gorai.006G120500, Gorai.012G167200, Gorai.005G163700, Gorai.006G184700, Gorai.013G091200, Gorai.004G180200, Gorai.007G372100, Gorai.001G222300, Gorai.010G181700, Gorai.010G094500, Gorai.009G416400, Gorai.012G185000, Gorai.009G078300, Gorai.004G021000, Gorai.005G044800, Gorai.005G193000, Gorai.013G036100,
Gorai.005G198400, Gorai.013G044500, Gorai.008G016100, Gorai.004G105600, Gorai.007G280100, Gorai.001G156300, Gorai.004G176600, Gorai.001G038400, Gorai.001G082600, Gorai.007G225800, Gorai.008G093600, Gorai.005G061700, Gorai.004G206000, Gorai.008G021500, Gorai.013G010700, Gorai.009G160100, Gorai.010G167000, Gorai.007G133500, Gorai.006G156200, Gorai.012G147000, Gorai.010G236300, Gorai.003G088400, Gorai.009G359700, Gorai.008G015400, Gorai.004G052100,
Gorai.005G171100, Gorai.005G237500, Gorai.010G034600, Gorai.010G124500, Gorai.008G214800, Gorai.004G186200, Gorai.003G103400, Gorai.008G023500, Gorai.011G179100, Gorai.004G160400, Gorai.011G204600, Gorai.013G134600, Gorai.012G003400, Gorai.009G306900, Gorai.004G004600, Gorai.004G175600, Gorai.010G052900, Gorai.009G421400, Gorai.008G100500, Gorai.004G079500, Gorai.012G181800, Gorai.004G067600, Gorai.001G109300, Gorai.005G120000, Gorai.005G040400,
Gorai.001G255300, Gorai.001G017300, Gorai.012G034500, Gorai.012G080300, Gorai.013G151900, Gorai.010G074600, Gorai.012G009300, Gorai.013G012700, Gorai.002G132400, Gorai.009G342300, Gorai.006G170200, Gorai.004G068900, Gorai.007G019600, Gorai.011G133500, Gorai.011G172100, Gorai.011G185800, Gorai.010G137900, Gorai.006G000400, Gorai.003G065000, Gorai.005G167400, Gorai.011G140800, Gorai.008G111300, Gorai.010G214000, Gorai.013G053500, Gorai.001G058500,
Gorai.008G006100, Gorai.002G254800, Gorai.006G061700, Gorai.011G148300, Gorai.011G208400, Gorai.001G238300, Gorai.011G002700, Gorai.013G155600, Gorai.001G160300, Gorai.007G200900, Gorai.003G082600, Gorai.008G055000, Gorai.005G148100, Gorai.006G049400, Gorai.002G105900, Gorai.001G119300, Gorai.011G012800, Gorai.009G244300, Gorai.009G092500, Gorai.012G116100, Gorai.010G140200, Gorai.008G164200, Gorai.007G267200, Gorai.012G077900, Gorai.009G089300,
Gorai.006G130400, Gorai.012G064200, Gorai.008G252300, Gorai.011G182100, Gorai.008G141100, Gorai.010G009500, Gorai.003G117600, Gorai.004G245600, Gorai.008G265000, Gorai.004G007900, Gorai.004G061300, Gorai.011G037000, Gorai.007G331500, Gorai.012G135500, Gorai.008G109400, Gorai.007G116800, Gorai.007G303000, Gorai.009G003400, Gorai.001G127100, Gorai.011G223700, Gorai.010G213600, Gorai.002G103100, Gorai.001G201200, Gorai.008G042200, Gorai.011G269200,
Gorai.011G061500, Gorai.007G026700, Gorai.002G005000, Gorai.006G072300, Gorai.011G137700, Gorai.011G245000, Gorai.004G025300, Gorai.007G311600, Gorai.009G414500, Gorai.010G193600, Gorai.006G217400, Gorai.005G230500, Gorai.010G185900, Gorai.013G033200, Gorai.005G006500, Gorai.010G175700, Gorai.003G131300, Gorai.007G322500, Gorai.004G072700, Gorai.013G159600, Gorai.010G018200, Gorai.004G193300, Gorai.002G156800, Gorai.007G190200, Gorai.004G262000,
Gorai.003G128100, Gorai.004G142200, Gorai.008G095100, Gorai.013G089600, Gorai.006G043600, Gorai.009G188000, Gorai.008G277500, Gorai.003G019600, Gorai.004G178700, Gorai.002G153700, Gorai.012G187200, Gorai.009G367300, Gorai.003G029700, Gorai.007G068200, Gorai.002G252200, Gorai.006G139100, Gorai.002G226700, Gorai.013G196600, Gorai.004G286700, Gorai.004G031300, Gorai.011G124200, Gorai.012G053500, Gorai.005G258300, Gorai.013G053800, Gorai.002G021500,
Gorai.011G113800, Gorai.005G109900, Gorai.003G056400, Gorai.011G063800, Gorai.008G167400, Gorai.N016700, Gorai.010G020000, Gorai.002G048400, Gorai.003G037400, Gorai.003G073100, Gorai.009G179100, Gorai.010G142300, Gorai.003G086300, Gorai.011G228700, Gorai.008G057600, Gorai.009G019500, Gorai.010G155400, Gorai.007G203400, Gorai.004G273200, Gorai.001G059600, Gorai.009G237900, Gorai.008G293600, Gorai.007G152500, Gorai.009G420700, Gorai.004G154400,
Gorai.007G341000, Gorai.012G061200, Gorai.011G141700, Gorai.011G001000, Gorai.003G176600, Gorai.007G208000, Gorai.007G264900, Gorai.006G183300, Gorai.009G223800, Gorai.010G233500, Gorai.010G121000, Gorai.003G062200, Gorai.006G003100, Gorai.007G319400, Gorai.007G300600, Gorai.007G163400, Gorai.007G246400, Gorai.003G028500, Gorai.002G029000, Gorai.010G007300, Gorai.009G264400, Gorai.010G220400, Gorai.003G138700, Gorai.005G191700, Gorai.006G171600,
Gorai.007G224800, Gorai.006G201600, Gorai.007G252500, Gorai.006G055700, Gorai.006G094900, Gorai.005G107300, Gorai.002G076600, Gorai.007G157200, Gorai.013G165800, Gorai.006G171200, Gorai.003G056800, Gorai.006G015900, Gorai.007G058800, Gorai.005G262500, Gorai.006G134300, Gorai.002G236100, Gorai.010G231900, Gorai.002G024700, Gorai.005G211500, Gorai.004G065600, Gorai.005G164300, Gorai.010G182800, Gorai.012G157500, Gorai.003G162100, Gorai.005G234200,
Gorai.006G046100, Gorai.002G043800, Gorai.010G124000, Gorai.009G099200, Gorai.005G253600, Gorai.007G255700, Gorai.008G025400, Gorai.009G186600, Gorai.012G091500, Gorai.006G031600, Gorai.006G149900, Gorai.013G161300, Gorai.008G211500, Gorai.006G103800, Gorai.004G108100, Gorai.011G110300, Gorai.004G110800, Gorai.007G299200, Gorai.007G069500, Gorai.001G069700, Gorai.007G069900, Gorai.009G117700, Gorai.006G273500, Gorai.010G170000, Gorai.011G262700,
Gorai.002G138000, Gorai.004G075200, Gorai.009G281100, Gorai.006G027600, Gorai.004G113100, Gorai.010G198400, Gorai.013G073400, Gorai.004G240400, Gorai.011G020000, Gorai.007G325300, Gorai.007G171300, Gorai.004G232400, Gorai.008G151200, Gorai.013G029100, Gorai.001G246900, Gorai.009G122900, Gorai.009G413600, Gorai.009G372700, Gorai.003G015400, Gorai.008G138500, Gorai.013G092000, Gorai.008G222000, Gorai.008G228200, Gorai.007G048500, Gorai.009G006900,
Gorai.010G085300, Gorai.004G160600, Gorai.009G144200, Gorai.009G084600, Gorai.002G211400, Gorai.010G130000, Gorai.001G094500, Gorai.007G353000, Gorai.009G221400, Gorai.011G087500, Gorai.004G238100, Gorai.002G078900, Gorai.010G067900, Gorai.007G336600, Gorai.005G202000, Gorai.011G031900, Gorai.001G192000, Gorai.001G259400, Gorai.008G139400, Gorai.006G024200, Gorai.008G000900, Gorai.009G211100, Gorai.006G012100, Gorai.007G368500, Gorai.011G059700,
Gorai.007G315800, Gorai.005G159700, Gorai.001G093100, Gorai.002G027000, Gorai.011G175300, Gorai.012G137300, Gorai.011G153300, Gorai.006G148800, Gorai.001G182500, Gorai.007G233500, Gorai.005G255500, Gorai.011G015900, Gorai.011G194600, Gorai.008G171100, Gorai.003G015000, Gorai.008G139100, Gorai.009G421200, Gorai.009G225300, Gorai.011G112800, Gorai.004G183400, Gorai.001G175100, Gorai.009G286200, Gorai.009G451700, Gorai.006G243000, Gorai.006G117200,
Gorai.003G015100, Gorai.001G230900, Gorai.013G097100, Gorai.002G135100, Gorai.003G151100, Gorai.013G022900, Gorai.008G052600, Gorai.013G133200, Gorai.004G058300, Gorai.001G220600, Gorai.001G114300, Gorai.013G067800, Gorai.004G081000, Gorai.011G028200, Gorai.004G032700, Gorai.011G058700, Gorai.011G036200, Gorai.001G184900, Gorai.006G253100, Gorai.004G266000, Gorai.009G111600, Gorai.002G127500, Gorai.005G094600, Gorai.009G358600, Gorai.010G095200,
Gorai.009G114500, Gorai.005G246500, Gorai.010G189500, Gorai.011G187200, Gorai.007G020600, Gorai.008G099400, Gorai.007G244500, Gorai.008G060400, Gorai.006G071200, Gorai.013G251400, Gorai.007G244000, Gorai.009G213600, Gorai.010G219300, Gorai.006G142500, Gorai.013G029000, Gorai.007G322900, Gorai.004G233400, Gorai.N006500, Gorai.008G260400, Gorai.008G119300, Gorai.007G246200, Gorai.010G072900, Gorai.008G111400, Gorai.003G091300, Gorai.002G124400,
Gorai.005G206600, Gorai.007G088200, Gorai.003G074600, Gorai.002G235100, Gorai.007G202000, Gorai.006G024900, Gorai.005G117800, Gorai.010G180900, Gorai.008G050700, Gorai.011G095100, Gorai.002G200200, Gorai.004G041800, Gorai.007G311500, Gorai.004G275500, Gorai.009G329500, Gorai.012G161200, Gorai.007G006300, Gorai.012G021700, Gorai.008G002000, Gorai.002G004800, Gorai.007G010200, Gorai.008G238800, Gorai.004G271600, Gorai.010G069400, Gorai.005G172100,
Gorai.009G094700, Gorai.013G048700, Gorai.007G293800, Gorai.010G083000, Gorai.006G267800, Gorai.001G139200, Gorai.006G004800, Gorai.012G092500, Gorai.012G142700, Gorai.009G388500, Gorai.011G077400, Gorai.011G173000, Gorai.002G166700, Gorai.012G061100, Gorai.007G033900, Gorai.013G134200, Gorai.010G116500, Gorai.005G038300, Gorai.008G190900, Gorai.005G169800, Gorai.013G238900, Gorai.009G293800, Gorai.005G207500, Gorai.006G010000, Gorai.009G282100,
Gorai.002G060000, Gorai.006G207500, Gorai.013G133000, Gorai.006G020500, Gorai.001G133600, Gorai.002G157200, Gorai.013G113200, Gorai.012G078500, Gorai.007G337300, Gorai.009G174900, Gorai.006G202700, Gorai.013G253600, Gorai.002G101300, Gorai.011G241900, Gorai.002G171700, Gorai.007G037800, Gorai.012G170100, Gorai.003G146500, Gorai.013G085900, Gorai.005G157400, Gorai.007G055900, Gorai.008G113500, Gorai.005G105900, Gorai.003G172400, Gorai.003G100800
